Organism: Cryobacterium psychrophilum. Proteins placed by automatic annotation (unreviewed entries).

Member: UDP-glucose--hexose-1-phosphate uridylyltransferase (EC 2.7.7.12). Genes: galT (E3T53_01435, A0A4Y8KQZ9)
  alpha-D-galactose 1-phosphate + UDP-alpha-D-glucose = alpha-D-glucose 1-phosphate + UDP-alpha-D-galactose [RHEA:13989]
Member: UDP-glucose 4-epimerase (EC 5.1.3.2). Genes: galE (E3T53_13185, A0A4Y8KRJ1), galE (E3T53_02525, A0A4Y8KSP0)
  UDP-alpha-D-glucose = UDP-alpha-D-galactose [RHEA:22168]

Pathway: galactose metabolism (carbohydrate metabolism) in Cryobacterium psychrophilum.
